Carotenoid biosynthesis - Leisingera methylohalidivorans
KEGG pathway lmd00906
Organism: Leisingera methylohalidivorans (Prokaryotes > Bacteria > Alphaproteobacteria > Leisingera)
Genes are placed on KEGG's reference pathway by orthology. The organism may not use every step.
Only part of this genome's gene assignments is listed here.
Class: Metabolism > Metabolism of terpenoids and polyketides

Reactions
- Geranylgeranyl diphosphate => Prephytoene diphosphate. 2 Geranylgeranyl diphosphate <=> Diphosphate + Prephytoene diphosphate (R02065, EC 2.5.1.32). Catalysed by 15-cis-phytoene synthase: METH_08440.
- Prephytoene diphosphate => 15-cis-Phytoene. Prephytoene diphosphate <=> Diphosphate + 15-cis-Phytoene (R04218, EC 2.5.1.32). Catalysed by 15-cis-phytoene synthase: METH_08440.
- Prephytoene diphosphate => 15-cis-Phytoene. Prephytoene diphosphate <=> all-trans-Phytoene + Diphosphate (R07270, EC 2.5.1.32). Catalysed by 15-cis-phytoene synthase: METH_08440.
